Protein neddylation in Sistotremastrum niveocremeum HHB9708

Class: Protein modification. Proteins placed by automatic annotation (unreviewed entries).

Other members. Genes: SISNIDRAFT_417308 (A0A164PVM5), SISNIDRAFT_474418 (A0A164URM9)
